MapMan bin: Solute transport > carrier-mediated transport > MFS superfamily > N-acetylglucosamine transporter (NGT)
Species: Setaria italica
Database: MapMan bin assignment (PLAZA 5.0)
Identifier: 24.2.2.11
Parent bin: Solute transport > carrier-mediated transport > MFS superfamily

Genes assigned to this bin (2):
- Seita.7G007000
- Seita.7G007300
